Organism: Oryza brachyantha
Source: MapMan bin assignment (PLAZA 5.0)

Genes assigned to this bin (1):
- LOC102715426 (protein IWS1 homolog 1)

MapMan bin: RNA biosynthesis > RNA polymerase II-dependent transcription > transcription elongation > SPT6-IWS1 transcription elongation complex > component IWS1
Identifier: 15.3.5.4.2
Parent bin: RNA biosynthesis > RNA polymerase II-dependent transcription > transcription elongation > SPT6-IWS1 transcription elongation complex
